EMBL GEMs Chlamydia muridarum str Nigg: Glycerophospholipid metabolism
Organism: Chlamydia muridarum str Nigg
119 reactions and 11 genes.
The model file names no subsystems; reactions are grouped by the subsystem or pathway that their identifiers have in BiGG, VMH, KEGG or MetaCyc, so a group may be only a fragment of its pathway.

reaction | equation | compartment | EC | gene rule | PMID
2-acyl-glycerophospho-ethanolamine acyltransferase (n-C12:0) | 2-Acyl-sn-glycero-3-phosphoethanolamine (n-C12:0) + ATP + Dodecanoate (n-C12:0) => AMP + Phosphatidylethanolamine (didodecanoyl, n-C12:0) + Diphosphate | cytosol | - | WP_010229546.1 | -
2-acyl-glycerophospho-glycerol acyltransferase (n-C12:0) | 2-Acyl-sn-glycero-3-phosphoglycerol (n-C12:0) + ATP + Dodecanoate (n-C12:0) => AMP + Phosphatidylglycerol (didodecanoyl, n-C12:0) + Diphosphate | cytosol | - | WP_010229546.1 | -
Acyl-(acyl carrier protein):phosphate acyltransferase (C12:0) | Dodecanoyl-ACP (n-C12:0ACP) + H+ + Phosphate => Acyl carrier protein + Dodecanoly-phosphate (n-C12:0) | cytosol | - | WP_010229789.1 or (WP_010229789.1 and WP_010230632.1) | -
Acyl-phosphate:glycerol-3-phosphate acyltransferase (C12:0) | Dodecanoly-phosphate (n-C12:0) + Glycerol 3-phosphate => 1-dodecanoyl-sn-glycerol 3-phosphate + H+ + Phosphate | cytosol | - | - | -
1-tetradecanoyl-sn-glycerol 3-phosphate O-acyltransferase (n-C12:0) | 1-dodecanoyl-sn-glycerol 3-phosphate + Dodecanoyl-ACP (n-C12:0ACP) => Acyl carrier protein + 1,2-didodecanoyl-sn-glycerol 3-phosphate | cytosol | 2.3.1.51 | WP_010231390.1 | -
CDP-diacylglycerol synthetase (n-C12:0) | CTP + H+ + 1,2-didodecanoyl-sn-glycerol 3-phosphate => CDP-1,2-didodecanoylglycerol + Diphosphate | cytosol | 2.7.7.41 | WP_010231379.1 | -
Phosphatidylglycerol synthase (n-C12:0) | CDP-1,2-didodecanoylglycerol + Glycerol 3-phosphate => CMP + H+ + Phosphatidylglycerophosphate (didodecanoyl, n-C12:0) | cytosol | 2.7.8.5 | WP_010229728.1 or WP_010232890.1 | -
Phosphatidylserine syntase (n-C12:0) | CDP-1,2-didodecanoylglycerol + L-Serine => CMP + H+ + Phosphatidylserine (didodecanoyl, n-C12:0) | cytosol | 2.7.8.8 | - | -
Phosphatidylserine decarboxylase (n-C12:0) | H+ + Phosphatidylserine (didodecanoyl, n-C12:0) => CO2 + Phosphatidylethanolamine (didodecanoyl, n-C12:0) | cytosol | 4.1.1.65 | WP_010229290.1 | -
Acyl-(acyl carrier protein):phosphate acyltransferase (C14:0) | H+ + Myristoyl-ACP (n-C14:0ACP) + Phosphate => Acyl carrier protein + Tetradecanoyl-phosphate (n-C14:0) | cytosol | - | WP_010229789.1 or (WP_010229789.1 and WP_010230632.1) | -
Acylphosphatase (C14:0) | H2O + Tetradecanoyl-phosphate (n-C14:0) => 2 H+ + Phosphate + Tetradecanoate (n-C14:0) | cytosol | - | - | -
2-acyl-glycerophospho-ethanolamine acyltransferase (n-C14:0) | 2-Acyl-sn-glycero-3-phosphoethanolamine (n-C14:0) + ATP + Tetradecanoate (n-C14:0) => AMP + Phosphatidylethanolamine (ditetradecanoyl, n-C14:0) + Diphosphate | cytosol | - | WP_010229546.1 | -
2-acyl-glycerophospho-glycerol acyltransferase (n-C14:0) | 2-Acyl-sn-glycero-3-phosphoglycerol (n-C14:0) + ATP + Tetradecanoate (n-C14:0) => AMP + Phosphatidylglycerol (ditetradecanoyl, n-C14:0) + Diphosphate | cytosol | - | WP_010229546.1 | -
Acyl-(acyl carrier protein):phosphate acyltransferase (C14:1) | H+ + Phosphate + Cis-tetradec-7-enoyl-[acyl-carrier protein] (n-C14:1) => Acyl carrier protein + Tetradecanoyl-phosphate (n-C14:1) | cytosol | - | WP_010229789.1 or (WP_010229789.1 and WP_010230632.1) | -
Acyl-phosphate:glycerol-3-phosphate acyltransferase (C14:1) | Glycerol 3-phosphate + Tetradecanoyl-phosphate (n-C14:1) => 1-tetradec-7-enoyl-sn-glycerol 3-phosphate + H+ + Phosphate | cytosol | - | - | -
1-tetradec-7-enoyl-sn-glycerol 3-phosphate O-acyltransferase (n-C14:1) | 1-tetradec-7-enoyl-sn-glycerol 3-phosphate + Cis-tetradec-7-enoyl-[acyl-carrier protein] (n-C14:1) => Acyl carrier protein + 1,2-ditetradec-7-enoyl-sn-glycerol 3-phosphate | cytosol | 2.3.1.51 | WP_010231390.1 | -
CDP-diacylglycerol synthetase (n-C14:1) | CTP + H+ + 1,2-ditetradec-7-enoyl-sn-glycerol 3-phosphate => CDP-1,2-ditetradec-7-enoylglycerol + Diphosphate | cytosol | 2.7.7.41 | WP_010231379.1 | -
Phosphatidylglycerol synthase (n-C14:1) | CDP-1,2-ditetradec-7-enoylglycerol + Glycerol 3-phosphate => CMP + H+ + Phosphatidylglycerophosphate (ditetradec-7-enoyl, n-C14:1) | cytosol | - | WP_010232890.1 | -
Acyl-(acyl carrier protein):phosphate acyltransferase (C16:0) | H+ + Palmitoyl-ACP (n-C16:0ACP) + Phosphate => Acyl carrier protein + Hexadecanoyl-phosphate (n-C16:0) | cytosol | - | WP_010229789.1 or (WP_010229789.1 and WP_010230632.1) | -
Acylphosphatase (C16:0) | H2O + Hexadecanoyl-phosphate (n-C16:0) => 2 H+ + Hexadecanoate (n-C16:0) + Phosphate | cytosol | - | - | -
2-acyl-glycerophospho-ethanolamine acyltransferase (n-C16:0) | 2-Acyl-sn-glycero-3-phosphoethanolamine (n-C16:0) + ATP + Hexadecanoate (n-C16:0) => AMP + Phosphatidylethanolamine (dihexadecanoyl, n-C16:0) + Diphosphate | cytosol | 2.3.1.40 | WP_010229546.1 | -
2-acyl-glycerophospho-glycerol acyltransferase (n-C16:0) | 2-Acyl-sn-glycero-3-phosphoglycerol (n-C16:0) + ATP + Hexadecanoate (n-C16:0) => AMP + Phosphatidylglycerol (dihexadecanoyl, n-C16:0) + Diphosphate | cytosol | - | WP_010229546.1 | -
Acyl-(acyl carrier protein):phosphate acyltransferase (C16:1) | H+ + Cis-hexadec-9-enoyl-[acyl-carrier protein] (n-C16:1) + Phosphate => Acyl carrier protein + Hexadecanoyl-phosphate (n-C16:1) | cytosol | - | WP_010229789.1 or (WP_010229789.1 and WP_010230632.1) | -
Acylphosphatase (C16:1) | H2O + Hexadecanoyl-phosphate (n-C16:1) => 2 H+ + Hexadecenoate (n-C16:1) + Phosphate | cytosol | - | - | -
2-acyl-glycerophospho-ethanolamine acyltransferase (n-C16:1) | 2-Acyl-sn-glycero-3-phosphoethanolamine (n-C16:1) + ATP + Hexadecenoate (n-C16:1) => AMP + Phosphatidylethanolamine (dihexadec-9enoyl, n-C16:1) + Diphosphate | cytosol | - | WP_010229546.1 | -
2-acyl-glycerophospho-glycerol acyltransferase (n-C16:1) | 2-Acyl-sn-glycero-3-phosphoglycerol (n-C16:1) + ATP + Hexadecenoate (n-C16:1) => AMP + Phosphatidylglycerol (dihexadec-9-enoyl, n-C16:1) + Diphosphate | cytosol | - | WP_010229546.1 | -
Acyl-(acyl carrier protein):phosphate acyltransferase (C18:0) | H+ + Octadecanoyl-ACP (n-C18:0ACP) + Phosphate => Acyl carrier protein + Octadecanoyl-phosphate (n-C18:0) | cytosol | - | WP_010229789.1 or (WP_010229789.1 and WP_010230632.1) | -
Acylphosphatase (C18:0) | H2O + Octadecanoyl-phosphate (n-C18:0) => 2 H+ + Octadecanoate (n-C18:0) + Phosphate | cytosol | - | - | -
2-acyl-glycerophospho-ethanolamine acyltransferase (n-C18:0) | 2-Acyl-sn-glycero-3-phosphoethanolamine (n-C18:0) + ATP + Octadecanoate (n-C18:0) => AMP + Phosphatidylethanolamine (dioctadecanoyl, n-C18:0) + Diphosphate | cytosol | 2.3.1.40 | WP_010229546.1 | -
2-acyl-glycerophospho-glycerol acyltransferase (n-C18:0) | 2-Acyl-sn-glycero-3-phosphoglycerol (n-C18:0) + ATP + Octadecanoate (n-C18:0) => AMP + Phosphatidylglycerol (dioctadecanoyl, n-C18:0) + Diphosphate | cytosol | - | WP_010229546.1 | -
Acyl-(acyl carrier protein):phosphate acyltransferase (C18:1) | H+ + Cis-octadec-11-enoyl-[acyl-carrier protein] (n-C18:1) + Phosphate => Acyl carrier protein + Octadecanoyl-phosphate (n-C18:1) | cytosol | - | WP_010229789.1 or (WP_010229789.1 and WP_010230632.1) | -
Acylphosphatase (C18:1) | H2O + Octadecanoyl-phosphate (n-C18:1) => 2 H+ + Octadecenoate (n-C18:1) + Phosphate | cytosol | - | - | -
2-acyl-glycerophospho-ethanolamine acyltransferase (n-C18:1) | 2-Acyl-sn-glycero-3-phosphoethanolamine (n-C18:1) + ATP + Octadecenoate (n-C18:1) => AMP + Phosphatidylethanolamine (dioctadec-11-enoyl, n-C18:1) + Diphosphate | cytosol | - | WP_010229546.1 | -
2-acyl-glycerophospho-glycerol acyltransferase (n-C18:1) | 2-Acyl-sn-glycero-3-phosphoglycerol (n-C18:1) + ATP + Octadecenoate (n-C18:1) => AMP + Phosphatidylglycerol (dioctadec-11-enoyl, n-C18:1) + Diphosphate | cytosol | - | WP_010229546.1 | -
Diacylglycerol kinase (n-C14:1) | 1,2-Diacyl-sn-glycerol (ditetradec-7-enoyl, n-C14:1) + ATP => ADP + H+ + 1,2-ditetradec-7-enoyl-sn-glycerol 3-phosphate | cytosol | - | - | -
Diacylglycerol kinase (n-C16:0) | 1,2-Diacyl-sn-glycerol (dihexadecanoyl, n-C16:0) + ATP => ADP + H+ + 1,2-dihexadecanoyl-sn-glycerol 3-phosphate | cytosol | 2.7.1.107 | - | -
CDP-diacylglycerol synthetase (n-C16:0) | CTP + H+ + 1,2-dihexadecanoyl-sn-glycerol 3-phosphate => CDP-1,2-dihexadecanoylglycerol + Diphosphate | cytosol | 2.7.7.41 | WP_010231379.1 | -
Phosphatidylglycerol synthase (n-C16:0) | CDP-1,2-dihexadecanoylglycerol + Glycerol 3-phosphate => CMP + H+ + Phosphatidylglycerophosphate (dihexadecanoyl, n-C16:0) | cytosol | 2.7.8.5 | WP_010229728.1 or WP_010232890.1 | -
Phosphatidylserine syntase (n-C16:0) | CDP-1,2-dihexadecanoylglycerol + L-Serine => CMP + H+ + Phosphatidylserine (dihexadecanoyl, n-C16:0) | cytosol | 2.7.8.8 | WP_010229835.1 | -
Phosphatidylserine decarboxylase (n-C16:0) | H+ + Phosphatidylserine (dihexadecanoyl, n-C16:0) => CO2 + Phosphatidylethanolamine (dihexadecanoyl, n-C16:0) | cytosol | 4.1.1.65 | WP_010229290.1 | -
Diacylglycerol kinase (n-C18:0) | 1,2-Diacyl-sn-glycerol (dioctadecanoyl, n-C18:0) + ATP => ADP + H+ + 1,2-dioctadecanoyl-sn-glycerol 3-phosphate | cytosol | - | - | -
CDP-diacylglycerol synthetase (n-C18:0) | CTP + H+ + 1,2-dioctadecanoyl-sn-glycerol 3-phosphate => CDP-1,2-dioctadecanoylglycerol + Diphosphate | cytosol | 2.7.7.41 | WP_010231379.1 | -
Phosphatidylglycerol synthase (n-C18:0) | CDP-1,2-dioctadecanoylglycerol + Glycerol 3-phosphate => CMP + H+ + Phosphatidylglycerophosphate (dioctadecanoyl, n-C18:0) | cytosol | 2.7.8.5 | WP_010229728.1 or WP_010232890.1 | -
Phosphatidylserine syntase (n-C18:0) | CDP-1,2-dioctadecanoylglycerol + L-Serine => CMP + H+ + Phosphatidylserine (dioctadecanoyl, n-C18:0) | cytosol | 2.7.8.8 | WP_010229835.1 | -
Phosphatidylserine decarboxylase (n-C18:0) | H+ + Phosphatidylserine (dioctadecanoyl, n-C18:0) => CO2 + Phosphatidylethanolamine (dioctadecanoyl, n-C18:0) | cytosol | 4.1.1.65 | WP_010229290.1 | -
Lysophospholipase L2 (2-acylglycerophosphoethanolamine, n-C16:1) | 2-Acyl-sn-glycero-3-phosphoethanolamine (n-C16:1) + H2O => Sn-Glycero-3-phosphoethanolamine + H+ + Hexadecenoate (n-C16:1) | cytosol | - | - | -
Glycerophosphodiester phosphodiesterase (Glycerophosphoethanolamine) | Sn-Glycero-3-phosphoethanolamine + H2O => Ethanolamine + Glycerol 3-phosphate + H+ | cytosol | 3.1.4.46 | - | -
Glycerol-3-phosphate acyltransferase (C12:0) | Dodecanoyl-ACP (n-C12:0ACP) + Glycerol 3-phosphate => 1-dodecanoyl-sn-glycerol 3-phosphate + Acyl carrier protein | cytosol | 2.3.1.15 | WP_010229789.1 | -
Glycerol-3-phosphate acyltransferase (C14:0) | Glycerol 3-phosphate + Myristoyl-ACP (n-C14:0ACP) => 1-tetradecanoyl-sn-glycerol 3-phosphate + Acyl carrier protein | cytosol | 2.3.1.15 | WP_010229789.1 | -
1-tetradecanoyl-sn-glycerol 3-phosphate O-acyltransferase (n-C14:0) | 1-tetradecanoyl-sn-glycerol 3-phosphate + Myristoyl-ACP (n-C14:0ACP) => Acyl carrier protein + 1,2-ditetradecanoyl-sn-glycerol 3-phosphate | cytosol | 2.3.1.51 | WP_010231390.1 | -
CDP-diacylglycerol synthetase (n-C14:0) | CTP + H+ + 1,2-ditetradecanoyl-sn-glycerol 3-phosphate => CDP-1,2-ditetradecanoylglycerol + Diphosphate | cytosol | 2.7.7.41 | WP_010231379.1 | -
Phosphatidylglycerol synthase (n-C14:0) | CDP-1,2-ditetradecanoylglycerol + Glycerol 3-phosphate => CMP + H+ + Phosphatidylglycerophosphate (ditetradecanoyl, n-C14:0) | cytosol | - | WP_010229728.1 or WP_010232890.1 | -
Phosphatidylserine syntase (n-C14:0) | CDP-1,2-ditetradecanoylglycerol + L-Serine => CMP + H+ + Phosphatidylserine (ditetradecanoyl, n-C14:0) | cytosol | - | - | -
Phosphatidylserine decarboxylase (n-C14:0) | H+ + Phosphatidylserine (ditetradecanoyl, n-C14:0) => CO2 + Phosphatidylethanolamine (ditetradecanoyl, n-C14:0) | cytosol | - | WP_010229290.1 | -
Glycerol-3-phosphate acyltransferase (C16:0) | Glycerol 3-phosphate + Palmitoyl-ACP (n-C16:0ACP) => 1-hexadecanoyl-sn-glycerol 3-phosphate + Acyl carrier protein | cytosol | 2.3.1.15 | WP_010229789.1 | -
1-hexadecanoyl-sn-glycerol 3-phosphate O-acyltransferase (n-C16:0) | 1-hexadecanoyl-sn-glycerol 3-phosphate + Palmitoyl-ACP (n-C16:0ACP) => Acyl carrier protein + 1,2-dihexadecanoyl-sn-glycerol 3-phosphate | cytosol | 2.3.1.51 | WP_010231390.1 | -
Glycerol-3-phosphate acyltransferase (C16:1) | Glycerol 3-phosphate + Cis-hexadec-9-enoyl-[acyl-carrier protein] (n-C16:1) => 1-hexadec-9-enoyl-sn-glycerol 3-phosphate + Acyl carrier protein | cytosol | 2.3.1.15 | WP_010229789.1 | -
1-hexadec-7-enoyl-sn-glycerol 3-phosphate O-acyltransferase (n-C16:1) | 1-hexadec-9-enoyl-sn-glycerol 3-phosphate + Cis-hexadec-9-enoyl-[acyl-carrier protein] (n-C16:1) => Acyl carrier protein + 1,2-dihexadec-9-enoyl-sn-glycerol 3-phosphate | cytosol | 2.3.1.51 | WP_010231390.1 | -
CDP-diacylglycerol synthetase (n-C16:1) | CTP + H+ + 1,2-dihexadec-9-enoyl-sn-glycerol 3-phosphate => CDP-1,2-dihexadec-9-enoylglycerol + Diphosphate | cytosol | 2.7.7.41 | WP_010231379.1 | -
Phosphatidylglycerol synthase (n-C16:1) | CDP-1,2-dihexadec-9-enoylglycerol + Glycerol 3-phosphate => CMP + H+ + Phosphatidylglycerophosphate (dihexadec-9-enoyl, n-C16:1) | cytosol | 2.7.8.5 | WP_010229728.1 or WP_010232890.1 | -
Phosphatidylserine syntase (n-C16:1) | CDP-1,2-dihexadec-9-enoylglycerol + L-Serine => CMP + H+ + Phosphatidylserine (dihexadec-9-enoyl, n-C16:1) | cytosol | 2.7.8.8 | - | -
Phosphatidylserine decarboxylase (n-C16:1) | H+ + Phosphatidylserine (dihexadec-9-enoyl, n-C16:1) => CO2 + Phosphatidylethanolamine (dihexadec-9enoyl, n-C16:1) | cytosol | 4.1.1.65 | WP_010229290.1 | -
Glycerol-3-phosphate acyltransferase (C18:0) | Glycerol 3-phosphate + Octadecanoyl-ACP (n-C18:0ACP) => 1-octadecanoyl-sn-glycerol 3-phosphate + Acyl carrier protein | cytosol | 2.3.1.15 | WP_010229789.1 | -
1-octadecanoyl-sn-glycerol 3-phosphate O-acyltransferase (n-C18:0) | 1-octadecanoyl-sn-glycerol 3-phosphate + Octadecanoyl-ACP (n-C18:0ACP) => Acyl carrier protein + 1,2-dioctadecanoyl-sn-glycerol 3-phosphate | cytosol | 2.3.1.51 | WP_010231390.1 | -
Glycerol-3-phosphate acyltransferase (C18:1) | Glycerol 3-phosphate + Cis-octadec-11-enoyl-[acyl-carrier protein] (n-C18:1) => 1-octadec-11-enoyl-sn-glycerol 3-phosphate + Acyl carrier protein | cytosol | 2.3.1.15 | WP_010229789.1 | -
1-octadec-7-enoyl-sn-glycerol 3-phosphate O-acyltransferase (n-C18:1) | 1-octadec-11-enoyl-sn-glycerol 3-phosphate + Cis-octadec-11-enoyl-[acyl-carrier protein] (n-C18:1) => Acyl carrier protein + 1,2-dioctadec-11-enoyl-sn-glycerol 3-phosphate | cytosol | 2.3.1.51 | WP_010231390.1 | -
CDP-diacylglycerol synthetase (n-C18:1) | CTP + H+ + 1,2-dioctadec-11-enoyl-sn-glycerol 3-phosphate => CDP-1,2-dioctadec-11-enoylglycerol + Diphosphate | cytosol | 2.7.7.41 | WP_010231379.1 | -
Phosphatidylglycerol synthase (n-C18:1) | CDP-1,2-dioctadec-11-enoylglycerol + Glycerol 3-phosphate => CMP + H+ + Phosphatidylglycerophosphate (dioctadec-11-enoyl, n-C18:1) | cytosol | 2.7.8.5 | WP_010229728.1 or WP_010232890.1 | -
Phosphatidylserine syntase (n-C18:1) | CDP-1,2-dioctadec-11-enoylglycerol + L-Serine => CMP + H+ + Phosphatidylserine (dioctadec-11-enoyl, n-C18:1) | cytosol | 2.7.8.8 | - | -
Phosphatidylserine decarboxylase (n-C18:1) | H+ + Phosphatidylserine (dioctadec-11-enoyl, n-C18:1) => CO2 + Phosphatidylethanolamine (dioctadec-11-enoyl, n-C18:1) | cytosol | 4.1.1.65 | WP_010229290.1 | -
Glycerol-3-phosphate dehydrogenase (NAD) | Glycerol 3-phosphate + NAD+ <=> Dihydroxyacetone phosphate + H+ + NADH | cytosol | 1.1.1.94 | WP_010229335.1 | -
Glycerol-3-phosphate dehydrogenase (NADP) | Dihydroxyacetone phosphate + H+ + NADPH => Glycerol 3-phosphate + NADP+ | cytosol | 1.1.1.94 | WP_010229335.1 | -
Lysophospholipase L2 (2-acylglycerophosphoglycerol, n-C14:1) | 2-Acyl-sn-glycero-3-phosphoglycerol (n-C14:1) + H2O => Glycerophosphoglycerol + H+ + Tetradecenoate (n-C14:1) | cytosol | - | - | -
Glycerophosphodiester phosphodiesterase (Glycerophosphoglycerol) | Glycerophosphoglycerol + H2O => Glycerol + Glycerol 3-phosphate + H+ | cytosol | 3.1.4.46 | - | -
2-acyl-glycerophospho-ethanolamine acyltransferase (n-C14:1) | 2-Acyl-sn-glycero-3-phosphoethanolamine (n-C14:1) + ATP + Tetradecenoate (n-C14:1) => AMP + Phosphatidylethanolamine (ditetradec-7-enoyl, n-C14:1) + Diphosphate | cytosol | - | WP_010229546.1 | -
2-acyl-glycerophospho-glycerol acyltransferase (n-C14:1) | 2-Acyl-sn-glycero-3-phosphoglycerol (n-C14:1) + ATP + Tetradecenoate (n-C14:1) => AMP + Phosphatidylglycerol (ditetradec-7-enoyl, n-C14:1) + Diphosphate | cytosol | - | WP_010229546.1 | -
Lysophospholipase L2 (2-acylglycerophosphoglycerol, n-C16:1) | 2-Acyl-sn-glycero-3-phosphoglycerol (n-C16:1) + H2O => Glycerophosphoglycerol + H+ + Hexadecenoate (n-C16:1) | cytosol | - | - | -
Phosphatidate phosphatase (periplasmic, n-C14:1) | H2O + 1,2-ditetradec-7-enoyl-sn-glycerol 3-phosphate => 1,2-Diacyl-sn-glycerol (ditetradec-7-enoyl, n-C14:1) + Phosphate | periplasm | - | - | -
Phosphatidylglycerol phosphate phosphatase (periplasm, n-C14:0) | H2O + Phosphatidylglycerophosphate (didodecanoyl, n-C12:0) => Phosphatidylglycerol (didodecanoyl, n-C12:0) + Phosphate | periplasm | 3.1.3.27 | - | -
Phospholipase A1 (phosphatidylglycerol, n-C12:0) (periplasm) | H2O + Phosphatidylglycerol (didodecanoyl, n-C12:0) => 2-Acyl-sn-glycero-3-phosphoglycerol (n-C12:0) + Dodecanoate (n-C12:0) + H+ | periplasm | - | - | -
Phospholipase A2 (phosphatidylglycerol, n-C12:0) (periplasm) | H2O + Phosphatidylglycerol (didodecanoyl, n-C12:0) => 1-Acyl-sn-glycero-3-phosphoglycerol (n-C12:0) + Dodecanoate (n-C12:0) + H+ | periplasm | - | - | -
Lysophospholipase L1 (2-acylglycerophosphoglycerol, n-C12:0) (periplasm) | 1-Acyl-sn-glycero-3-phosphoglycerol (n-C12:0) + H2O => Dodecanoate (n-C12:0) + Glycerophosphoglycerol + H+ | periplasm | - | - | -
Phosphatidylglycerol phosphate phosphatase (periplasm, n-C14:0) | H2O + Phosphatidylglycerophosphate (ditetradecanoyl, n-C14:0) => Phosphatidylglycerol (ditetradecanoyl, n-C14:0) + Phosphate | periplasm | - | - | -
Phospholipase A1 (phosphatidylglycerol, n-C14:0) (periplasm) | H2O + Phosphatidylglycerol (ditetradecanoyl, n-C14:0) => 2-Acyl-sn-glycero-3-phosphoglycerol (n-C14:0) + H+ + Tetradecanoate (n-C14:0) | periplasm | - | - | -
Phospholipase A2 (phosphatidylglycerol, n-C14:0) (periplasm) | H2O + Phosphatidylglycerol (ditetradecanoyl, n-C14:0) => 1-Acyl-sn-glycero-3-phosphoglycerol (n-C14:0) + H+ + Tetradecanoate (n-C14:0) | periplasm | - | - | -
Lysophospholipase L1 (2-acylglycerophosphoglycerol, n-C14:0) (periplasm) | 1-Acyl-sn-glycero-3-phosphoglycerol (n-C14:0) + H2O => Glycerophosphoglycerol + H+ + Tetradecanoate (n-C14:0) | periplasm | - | - | -
Phosphatidylglycerol phosphate phosphatase (periplasm, n-C14:1) | H2O + Phosphatidylglycerophosphate (ditetradec-7-enoyl, n-C14:1) => Phosphatidylglycerol (ditetradec-7-enoyl, n-C14:1) + Phosphate | periplasm | - | - | -
Phospholipase A1 (phosphatidylglycerol, n-C14:1) (periplasm) | H2O + Phosphatidylglycerol (ditetradec-7-enoyl, n-C14:1) => 2-Acyl-sn-glycero-3-phosphoglycerol (n-C14:1) + H+ + Tetradecenoate (n-C14:1) | periplasm | - | - | -
Phosphatidylglycerol phosphate phosphatase (periplasm, n-C16:0) | H2O + Phosphatidylglycerophosphate (dihexadecanoyl, n-C16:0) => Phosphatidylglycerol (dihexadecanoyl, n-C16:0) + Phosphate | periplasm | 3.1.3.27 | - | -
Cardiolipin synthase (periplasmic, n-C16:0) | 2 Phosphatidylglycerol (dihexadecanoyl, n-C16:0) <=> Cardiolipin (tetrahexadecanoyl, n-C16:0) + Glycerol | periplasm | - | WP_010230832.1 | -
Cardiolipin hydrolase (periplasm, n-C16:0) | Cardiolipin (tetrahexadecanoyl, n-C16:0) + H2O => H+ + 1,2-dihexadecanoyl-sn-glycerol 3-phosphate + Phosphatidylglycerol (dihexadecanoyl, n-C16:0) | periplasm | - | - | -
Phosphatidate phosphatase (periplasmic, n-C16:0) | H2O + 1,2-dihexadecanoyl-sn-glycerol 3-phosphate => 1,2-Diacyl-sn-glycerol (dihexadecanoyl, n-C16:0) + Phosphate | periplasm | 3.1.3.4 | - | -
Phospholipase A1 (phosphatidylglycerol, n-C16:0) (periplasm) | H2O + Phosphatidylglycerol (dihexadecanoyl, n-C16:0) => 2-Acyl-sn-glycero-3-phosphoglycerol (n-C16:0) + H+ + Hexadecanoate (n-C16:0) | periplasm | - | - | -
Cardiolipin synthase (periplasmic, n-C18:0) | 2 Phosphatidylglycerol (dioctadecanoyl, n-C18:0) <=> Cardiolipin (tetraoctadecanoyl, n-C18:0) + Glycerol | periplasm | - | WP_010230832.1 | -
Cardiolipin hydrolase (periplasm, n-C18:0) | Cardiolipin (tetraoctadecanoyl, n-C18:0) + H2O => H+ + 1,2-dioctadecanoyl-sn-glycerol 3-phosphate + Phosphatidylglycerol (dioctadecanoyl, n-C18:0) | periplasm | - | - | -
Phosphatidate phosphatase (periplasmic, n-C18:0) | H2O + 1,2-dioctadecanoyl-sn-glycerol 3-phosphate => 1,2-Diacyl-sn-glycerol (dioctadecanoyl, n-C18:0) + Phosphate | periplasm | - | - | -
Phospholipase A1 (phosphatidylglycerol, n-C18:0) (periplasm) | H2O + Phosphatidylglycerol (dioctadecanoyl, n-C18:0) => 2-Acyl-sn-glycero-3-phosphoglycerol (n-C18:0) + H+ + Octadecanoate (n-C18:0) | periplasm | - | - | -
Phosphatidylglycerol phosphate phosphatase (periplasm, n-C16:1) | H2O + Phosphatidylglycerophosphate (dihexadec-9-enoyl, n-C16:1) => Phosphatidylglycerol (dihexadec-9-enoyl, n-C16:1) + Phosphate | periplasm | 3.1.3.27 | - | -
Phospholipase A1 (phosphatidylglycerol, n-C16:1) (periplasm) | H2O + Phosphatidylglycerol (dihexadec-9-enoyl, n-C16:1) => 2-Acyl-sn-glycero-3-phosphoglycerol (n-C16:1) + H+ + Hexadecenoate (n-C16:1) | periplasm | - | - | -
Phosphatidylglycerol phosphate phosphatase (periplasm, n-C18:0) | H2O + Phosphatidylglycerophosphate (dioctadecanoyl, n-C18:0) => Phosphatidylglycerol (dioctadecanoyl, n-C18:0) + Phosphate | periplasm | 3.1.3.27 | - | -
Phosphatidylglycerol phosphate phosphatase (periplasm, n-C18:1) | H2O + Phosphatidylglycerophosphate (dioctadec-11-enoyl, n-C18:1) => Phosphatidylglycerol (dioctadec-11-enoyl, n-C18:1) + Phosphate | periplasm | 3.1.3.27 | - | -
Phospholipase A1 (phosphatidylglycerol, n-C18:1) (periplasm) | H2O + Phosphatidylglycerol (dioctadec-11-enoyl, n-C18:1) => 2-Acyl-sn-glycero-3-phosphoglycerol (n-C18:1) + H+ + Octadecenoate (n-C18:1) | periplasm | - | - | -
Phospholipase A2 (phosphatidylglycerol, n-C18:1) (periplasm) | H2O + Phosphatidylglycerol (dioctadec-11-enoyl, n-C18:1) => 1-Acyl-sn-glycero-3-phosphoglycerol (n-C18:1) + H+ + Octadecenoate (n-C18:1) | periplasm | - | - | -
Lysophospholipase L1 (2-acylglycerophosphoglycerol, n-C18:1) (periplasm) | 1-Acyl-sn-glycero-3-phosphoglycerol (n-C18:1) + H2O => Glycerophosphoglycerol + H+ + Octadecenoate (n-C18:1) | periplasm | - | - | -
Phospholipase A1 (phosphatidylethanolamine, n-C12:0) (periplasm) | H2O + Phosphatidylethanolamine (didodecanoyl, n-C12:0) => 2-Acyl-sn-glycero-3-phosphoethanolamine (n-C12:0) + Dodecanoate (n-C12:0) + H+ | periplasm | - | - | -
Phospholipase A1 (phosphatidylethanolamine, n-C14:0) (periplasm) | H2O + Phosphatidylethanolamine (ditetradecanoyl, n-C14:0) => 2-Acyl-sn-glycero-3-phosphoethanolamine (n-C14:0) + H+ + Tetradecanoate (n-C14:0) | periplasm | - | - | -
Phospholipase A1 (phosphatidylethanolamine, n-C14:1) (periplasm) | H2O + Phosphatidylethanolamine (ditetradec-7-enoyl, n-C14:1) => 2-Acyl-sn-glycero-3-phosphoethanolamine (n-C14:1) + H+ + Tetradecenoate (n-C14:1) | periplasm | - | - | -
Phospholipase A1 (phosphatidylethanolamine, n-C16:1) (periplasm) | H2O + Phosphatidylethanolamine (dihexadec-9enoyl, n-C16:1) => 2-Acyl-sn-glycero-3-phosphoethanolamine (n-C16:1) + H+ + Hexadecenoate (n-C16:1) | periplasm | - | - | -
Phospholipase A1 (phosphatidylethanolamine, n-C18:1) (periplasm) | H2O + Phosphatidylethanolamine (dioctadec-11-enoyl, n-C18:1) => 2-Acyl-sn-glycero-3-phosphoethanolamine (n-C18:1) + H+ + Octadecenoate (n-C18:1) | periplasm | - | - | -
Phospholipase A2 (phosphatidylethanolamine, n-C12:0) (periplasm) | H2O + Phosphatidylethanolamine (didodecanoyl, n-C12:0) => 1-Acyl-sn-glycero-3-phosphoethanolamine (n-C12:0) + Dodecanoate (n-C12:0) + H+ | periplasm | - | - | -
Lysophospholipase L1 (2-acylglycerophosphoethanolamine, n-C12:0) (periplasm) | 1-Acyl-sn-glycero-3-phosphoethanolamine (n-C12:0) + H2O => Dodecanoate (n-C12:0) + Sn-Glycero-3-phosphoethanolamine + H+ | periplasm | - | - | -
Phospholipase A2 (phosphatidylethanolamine, n-C14:0) (periplasm) | H2O + Phosphatidylethanolamine (ditetradecanoyl, n-C14:0) => 1-Acyl-sn-glycero-3-phosphoethanolamine (n-C14:0) + H+ + Tetradecanoate (n-C14:0) | periplasm | - | - | -
Lysophospholipase L1 (2-acylglycerophosphoethanolamine, n-C14:0) (periplasm) | 1-Acyl-sn-glycero-3-phosphoethanolamine (n-C14:0) + H2O => Sn-Glycero-3-phosphoethanolamine + H+ + Tetradecanoate (n-C14:0) | periplasm | - | - | -
Phospholipase A2 (phosphatidylethanolamine, n-C16:0) (periplasm) | H2O + Phosphatidylethanolamine (dihexadecanoyl, n-C16:0) => 1-Acyl-sn-glycero-3-phosphoethanolamine (n-C16:0) + H+ + Hexadecanoate (n-C16:0) | periplasm | - | - | -
Lysophospholipase L1 (2-acylglycerophosphoethanolamine, n-C16:0) (periplasm) | 1-Acyl-sn-glycero-3-phosphoethanolamine (n-C16:0) + H2O => Sn-Glycero-3-phosphoethanolamine + H+ + Hexadecanoate (n-C16:0) | periplasm | - | - | -
Phospholipase A2 (phosphatidylethanolamine, n-C18:0) (periplasm) | H2O + Phosphatidylethanolamine (dioctadecanoyl, n-C18:0) => 1-Acyl-sn-glycero-3-phosphoethanolamine (n-C18:0) + H+ + Octadecanoate (n-C18:0) | periplasm | - | - | -
Lysophospholipase L1 (2-acylglycerophosphoethanolamine, n-C18:0) (periplasm) | 1-Acyl-sn-glycero-3-phosphoethanolamine (n-C18:0) + H2O => Sn-Glycero-3-phosphoethanolamine + H+ + Octadecanoate (n-C18:0) | periplasm | - | - | -
Phospholipase A2 (phosphatidylethanolamine, n-C18:1) (periplasm) | H2O + Phosphatidylethanolamine (dioctadec-11-enoyl, n-C18:1) => 1-Acyl-sn-glycero-3-phosphoethanolamine (n-C18:1) + H+ + Octadecenoate (n-C18:1) | periplasm | - | - | -
Lysophospholipase L1 (2-acylglycerophosphoethanolamine, n-C18:1) (periplasm) | 1-Acyl-sn-glycero-3-phosphoethanolamine (n-C18:1) + H2O => Sn-Glycero-3-phosphoethanolamine + H+ + Octadecenoate (n-C18:1) | periplasm | - | - | -

Genes: WP_010229546.1, WP_010229789.1, WP_010230632.1, WP_010231390.1, WP_010230832.1, WP_010231379.1, WP_010229335.1, WP_010229728.1, WP_010232890.1, WP_010229290.1, WP_010229835.1